# Fabry disease pathway

Organism: Rattus rattus
Source: Rat Genome Database Pathway Ontology annotations
Evidence codes: ISO sequence orthology

An X-linked inherited metabolic disorder resulting from alterations in lipid metabolic pathways. It is due to defects in alpha-galactosidase leading to accumulation of glycosphingolipids in blood vessels.

Genes annotated directly: ISO from SMPDB (22):
Acer1, Acer3, Arsa, B4galt6, Cerk, Degs2, Enpp7, Gal3st1, Galc, Gba1, Gla, Glb1, Neu3, Plpp1, Sgms1, Sgpl1, Sgpp2, Sphk2, Sptlc1, Sptlc2, Ugcg, Ugt8

Identifier: PW:0002103
Parent terms: is a X-linked genetic disease pathway; is a sphingolipidosis pathway
